# Mycolic acid biosynthesis - Flavobacterium nakdongense
KEGG pathway fnd00074
Organism: Flavobacterium nakdongense (Prokaryotes > Bacteria > Bacteroidota > Flavobacterium)
Projected from a reference pathway through KEGG orthologs, so not all of it need apply to this organism.
Only part of this genome's gene assignments is listed here.
Class: Metabolism > Lipid metabolism

Mycolic acids are alpha-alkyl, beta-hydroxy long-chain fatty acids, which are essential components of the cell walls of mycobacteria and related bacteria such as Nocardia and Rhodococcus. The structures of mycolic acids are composed of a meromycolic chain and an alpha-branch. Functional groups and carbon chain lengths vary depending on the genus, species and strain levels of bacteria. Corynebacteria also synthesize mycolic acids, called corynomycolic acids, which are shorter and less modified than mycobacterial mycolic acids. In mycobacteria, the biosynthetic pathway starts with de novo synthesis and elongation of fatty acids by FAS I and FAS II, respectively. FAS II products undergo further elongation, desaturation and modification to produce meromycolic acids, while carboxylation of very-long-chain acyl-CoA further elongated by FAS I yields carboxyacyl-CoA (alpha-branch). Mycolic beta-ketoester formed by condensation of the activated meromycolic chain and the carboxylated acyl chain, upon reduction, leads to the mature mycolate, TMM (trehalose monomycolate). Mycolyltransferase (Ag85) then catalyzes the transfer of a mycolate from TMM to the cell wall arabinogalactan and to other TMMs to form mAGP and TDM (trehalose dimycolate), respectively.

Reactions
Malonyl-CoA + Acyl-carrier protein => Malonyl-[acyl-carrier protein]. Malonyl-CoA + Acyl-carrier protein <=> CoA + Malonyl-[acyl-carrier protein] (R01626, EC 2.3.1.39). Catalysed by [acyl-carrier-protein] S-malonyltransferase: fabD (RF683_01665).
